Glyoxylate and dicarboxylate metabolism - Solanum tuberosum (potato)
KEGG pathway sot00630
Organism: Solanum tuberosum (potato) (Eukaryotes > Plants > Eudicots > Nightshade family)
The steps and any description are KEGG's general ones. This genome's genes are matched to them by orthology.
Class: Metabolism > Carbohydrate metabolism

## Photorespiration (module M00532, complete in this genome)
1. D-Ribulose 1,5-bisphosphate => 2-Phosphoglycolate + 3-Phospho-D-glycerate. D-Ribulose 1,5-bisphosphate + Oxygen <=> 3-Phospho-D-glycerate + 2-Phosphoglycolate (R03140, EC 4.1.1.39). Catalysed by ribulose-bisphosphate carboxylase large chain: rbcL (4099985); ribulose-bisphosphate carboxylase small chain: 102580042, 102577450, rbcS2c (102600888), RBCS-2B (102601229), RBCS1 (102605737).
2. 2-Phosphoglycolate => Glycolate. 2-Phosphoglycolate + H2O <=> Glycolate + Orthophosphate (R01334, EC 3.1.3.18). Catalysed by phosphoglycolate phosphatase: 102596229, 102578665.
3. Glycolate + Oxygen <=> Glyoxylate + Hydrogen peroxide (R00475, EC 1.1.3.15). Catalysed by (S)-2-hydroxy-acid oxidase: 102579596, 102579270, 102604120, 102603281, 102606127, 102601782, 102602115.
4. Hydrogen peroxide => Oxygen. 2 Hydrogen peroxide <=> Oxygen + 2 H2O (R00009, EC 1.11.1.6). Catalysed by catalase: 102598238, 102577720, CAT1 (102577441).
5. From the product of step 3: Glyoxylate + L-Glutamate => 2-Oxoglutarate + Glycine. Glycine + 2-Oxoglutarate <=> Glyoxylate + L-Glutamate (R00372, EC 2.6.1.4, 2.6.1.44). Catalysed by alanine-glyoxylate transaminase / serine-glyoxylate transaminase / serine-pyruvate transaminase: 102592345; glutamate--glyoxylate aminotransferase: 102586190, 102591453.
- Alternative to step 5: Glyoxylate => Glycine. L-Alanine + Glyoxylate <=> Pyruvate + Glycine (R00369, EC 2.6.1.44). Catalysed by alanine-glyoxylate transaminase / serine-glyoxylate transaminase / serine-pyruvate transaminase: 102592345; glutamate--glyoxylate aminotransferase: 102586190, 102591453.
6. Glycine => L-Serine. 5,10-Methylenetetrahydrofolate + Glycine + H2O <=> Tetrahydrofolate + L-Serine (R00945, EC 2.1.2.1). Catalysed by glycine hydroxymethyltransferase: 102603398, 102596065, SHMT (102591486), 102605665, 102599354, 102582524, 102580488.
7. L-Serine + Glyoxylate <=> Hydroxypyruvate + Glycine (R00588, EC 2.6.1.45). Catalysed by alanine-glyoxylate transaminase / serine-glyoxylate transaminase / serine-pyruvate transaminase: 102592345.
8. Hydroxypyruvate => D-Glycerate. D-Glycerate + NAD+ <=> Hydroxypyruvate + NADH + H+ (R01388, EC 1.1.1.29, 1.1.1.81). Catalysed by glycerate dehydrogenase: 102601319; glyoxylate/hydroxypyruvate reductase: 102597677, 102603221, 102603560. Alternatively: D-Glycerate + NADP+ <=> Hydroxypyruvate + NADPH + H+ (R01392, EC 1.1.1.79, 1.1.1.81). Catalysed by glyoxylate/hydroxypyruvate reductase: 102597677, 102603221, 102603560; glyoxylate/succinic semialdehyde reductase: 102584035, 102599245.
9. D-Glycerate => 3-Phospho-D-glycerate. ATP + D-Glycerate <=> ADP + 3-Phospho-D-glycerate (R01514, EC 2.7.1.31). Catalysed by D-glycerate 3-kinase: 102598451.
10. From the product of step 7: Glycine => Ammonia. Glycine + Tetrahydrofolate + NAD+ <=> 5,10-Methylenetetrahydrofolate + Ammonia + CO2 + NADH + H+ (R01221, EC 1.4.1.27). Catalysed by glycine cleavage system P protein (glycine dehydrogenase): gdcsP (102601213); dihydrolipoyl dehydrogenase: 102602804, 102599296, 102605442, LPD2 (102577866); glycine cleavage system T protein (aminomethyltransferase): GCVT (102602939); glycine cleavage system H protein: 102598788, 102590851, 102605022.

## Glyoxylate cycle (module M00012, complete in this genome)
1. Acetyl-CoA + Oxaloacetate <=> Citrate. Citrate + CoA <=> Acetyl-CoA + H2O + Oxaloacetate (R00351, EC 2.3.3.1). Catalysed by citrate synthase: 102594559, 102595372, 102595659.
2. Citrate <=> cis-Aconitate. Citrate <=> cis-Aconitate + H2O (R01325, EC 4.2.1.3). Catalysed by aconitate hydratase: 102579951, 102589351, Aconitase (102587698).
3. cis-Aconitate <=> Isocitrate. Isocitrate <=> cis-Aconitate + H2O (R01900, EC 4.2.1.3). Catalysed by aconitate hydratase: 102579951, 102589351, Aconitase.
4. Isocitrate => Glyoxylate. Isocitrate <=> Succinate + Glyoxylate (R00479, EC 4.1.3.1). Catalysed by isocitrate/methylisocitrate lyase: 102581970.
5. Acetyl-CoA + Glyoxylate <=> (S)-Malate. (S)-Malate + CoA <=> Acetyl-CoA + H2O + Glyoxylate (R00472, EC 2.3.3.9). Catalysed by malate synthase: 102589458, 102589788, 102590117.
6. (S)-Malate <=> Oxaloacetate. (S)-Malate + NAD+ <=> Oxaloacetate + NADH + H+ (R00342, EC 1.1.1.37). Catalysed by malate dehydrogenase: 102577663, 102585937; malate dehydrogenase: mMDH (102606140), 102586760, 102595203, 102586271, 102598930, 102594993, mMDH (102601823).

## Further reactions
- Acetyl-CoA => Acetoacetyl-CoA. 2 Acetyl-CoA <=> CoA + Acetoacetyl-CoA (R00238, EC 2.3.1.9). Catalysed by acetyl-CoA C-acetyltransferase: 102600847, 102601957, 102597222.
- Formate <=> CO2. Formate + NAD+ <=> H+ + CO2 + NADH (R00519, EC 1.17.1.9). Catalysed by formate dehydrogenase: FDH (102577429).
- Oxalate => Oxalyl-CoA. ATP + Oxalate + CoA <=> AMP + Diphosphate + Oxalyl-CoA (R01558, EC 6.2.1.8). Catalysed by oxalate---CoA ligase: 102593155, 102596399.
- Glycolate <=> Glyoxylate. Glycolate + NADP+ <=> Glyoxylate + NADPH + H+ (R00465, EC 1.1.1.79). Catalysed by glyoxylate/hydroxypyruvate reductase: 102597677, 102603221, 102603560; glyoxylate/succinic semialdehyde reductase: 102584035, 102599245.
- Glycolate <=> Glyoxylate. Glycolate + NAD+ <=> Glyoxylate + NADH + H+ (R00717, EC 1.1.1.29). Catalysed by glycerate dehydrogenase: 102601319.
- L-Glutamate => L-Glutamine. ATP + L-Glutamate + Ammonia <=> ADP + Orthophosphate + L-Glutamine (R00253, EC 6.3.1.2). Catalysed by glutamine synthetase: 102595201, 102596495, 102595103, gln (102603663), gln (102596783).
- L-Glutamine + 2-Oxoglutarate => L-Glutamate. 2 L-Glutamate + 2 Oxidized ferredoxin <=> L-Glutamine + 2-Oxoglutarate + 2 Reduced ferredoxin + 2 H+ (R00021, EC 1.4.7.1). Catalysed by glutamate synthase (ferredoxin): 102600112.
- Acetate => Acetyl-CoA. ATP + Acetate + CoA <=> AMP + Diphosphate + Acetyl-CoA (R00235, EC 6.2.1.1). Catalysed by acetyl-CoA synthetase: 102581384, acs (102594153); acetate/butyrate---CoA ligase: 102603540, 102581870.
- N-Formylderivatives => Formate. Formamide + H2O <=> Formate + Ammonia (R00524, EC 3.5.1.49). Catalysed by formamidase: 102591839.
- N-Formylderivatives => Formate. 10-Formyltetrahydrofolate + H2O <=> Formate + Tetrahydrofolate (R00944, EC 3.5.1.10). Catalysed by formyltetrahydrofolate deformylase: 102590335.

## Modules complete in this genome
- Glyoxylate cycle (M00012)
- Glycine cleavage system (M00621)
- Photorespiration (M00532)
